4 hydroxyphenylacetate catabolism in Lunatimonas lonarensis AK24
Subsystem of EMBL GEMs Lunatimonas lonarensis AK24, a genome-scale metabolic model of Lunatimonas lonarensis AK24. It holds 6 reactions and 5 genes.
The model file names no subsystems; reactions are grouped by the subsystem or pathway that their identifiers have in BiGG, VMH, KEGG or MetaCyc, so a group may be only a fragment of its pathway.

1. 5 carboxymethyl 2 hydroxymuconate delta isomerase, EC 5.3.3.10
   5-Carboxymethyl-2-hydroxymuconate => 5-Carboxy-2-oxohept-3-enedioate  (cytosol)
   Genes: WP_035806652.1

2. 5 carboxy 2 oxohept 3 enedioate decarboxylation
   H+ + 5-Carboxy-2-oxohept-3-enedioate => CO2 + 2-Hydroxyhepta-2-4-dienedioate  (cytosol)
   Genes: WP_010856237.1

3. 2hh24dd hydratase
   H2O + 2-Hydroxyhepta-2-4-dienedioate => 4-Hydroxy-2-ketopimelate  (cytosol)
   Genes: WP_010855850.1

4. 4h2kpi Lyase, EC 4.1.2.52
   4-Hydroxy-2-ketopimelate => Pyruvate + Succinic semialdehyde  (cytosol)
   Genes: WP_010853506.1

5. 4 hydroxyphenylacetate 3 monooxygenase nadh, EC 1.14.14.9
   H+ + NADH + O2 + 4-Hydroxyphenylacetate => H2O + NAD+ + 3-4-Dihydroxyphenylacetate  (cytosol)
   Genes: WP_010856419.1

6. 3 4 dihydroxyphenylacetate 2 3 dioxygenase, EC 1.13.11.15
   O2 + 3-4-Dihydroxyphenylacetate => H+ + 2-Hydroxy-5-carboxymethylmuconate-Semialdehyde  (cytosol)

Genes: WP_010855850.1, WP_010853506.1, WP_035806652.1, WP_010856419.1, WP_010856237.1